Taurine and hypotaurine metabolism in Candidatus Nitrosopumilus koreensis AR1
Subsystem of Path2Models BMID000000142260, a genome-scale metabolic model of Candidatus Nitrosopumilus koreensis AR1. It holds 1 reaction and 2 genes.
The model assigns no subsystems; reactions are grouped by the KEGG pathway of their KEGG reaction, so a group may be only a fragment of its pathway. Arrows are two-way because the pipeline did not curate directions.

1. L-glutamate:NAD+ oxidoreductase (deaminating), EC 1.4.1.2, 1.4.1.3, 1.4.1.4
   H2O + NAD(+) + L-glutamate <=> H(+) + NADH(2-) + NH4(+) + 2-oxoglutarate  (intracellular)
   Genes: NKOR_RS02815 or NKOR_RS04830
   KEGG R00243

Genes: NKOR_RS02815, NKOR_RS04830